Pathway: Glycerophospholipid metabolism - Bacteroides stercoris
KEGG pathway bste00564
Organism: Bacteroides stercoris (Prokaryotes > Bacteria > Bacteroidota > Bacteroides)
Derived from the reference map by orthology, which does not show that the pathway is active here.
Class: Metabolism > Lipid metabolism

Reactions:
  sn-Glycerol 3-phosphate <=> Glycerone phosphate. sn-Glycerol 3-phosphate + NAD+ <=> Glycerone phosphate + NADH + H+ (R00842, EC 1.1.1.94). Catalysed by glycerol-3-phosphate dehydrogenase (NAD(P)+): K6V31_07670.
  sn-Glycerol 3-phosphate <=> Glycerone phosphate. sn-Glycerol 3-phosphate + NADP+ <=> Glycerone phosphate + NADPH + H+ (R00844, EC 1.1.1.94). Catalysed by glycerol-3-phosphate dehydrogenase (NAD(P)+): K6V31_07670.
  sn-Glycerol 3-phosphate <=> Glycerone phosphate. sn-Glycerol 3-phosphate + FAD <=> Glycerone phosphate + FADH2 (R00848, EC 1.1.5.3). Catalysed by glycerol-3-phosphate dehydrogenase: glpA (K6V31_12055); glycerol-3-phosphate dehydrogenase subunit B: glpB (K6V31_12060); glycerol-3-phosphate dehydrogenase subunit C: glpC (K6V31_12065).

Modules complete in this genome:
  Phosphatidylethanolamine (PE) biosynthesis, PA => PS => PE (M00093)
